UDP-alpha-D-xylose biosynthesis in Pontibacter korlensis

Class: Nucleotide-sugar biosynthesis. Proteins placed by automatic annotation (unreviewed entries).

Other members. Genes: PKOR_02345 (A0A0E3UVV2)
